Organism: Oryza sativa ssp. indica
Source: MapMan bin assignment (PLAZA 5.0)

Genes assigned to this bin (1):
- OsR498G0510818900.01

MapMan bin: Nutrient uptake > metal homeostasis > copper > regulation > copper homeostasis regulator (SPL7)
Identifier: 25.4.3.1.1
Parent bin: Nutrient uptake > metal homeostasis > copper > regulation
